A KEGG organism pathway
Organism: Parerythrobacter aurantius (Prokaryotes > Bacteria > Alphaproteobacteria > Parerythrobacter)
The steps and any description are KEGG's general ones. This genome's genes are matched to them by orthology.
Only part of this genome's gene assignments is listed here.

## Reactions
trans-Cinnamate => cis-3-(3-Carboxyethenyl)-3,5-cyclohexadiene-1,2-diol. trans-Cinnamate + Oxygen + NADH + H+ <=> cis-3-(3-Carboxyethenyl)-3,5-cyclohexadiene-1,2-diol + NAD+ (R06783, EC 1.14.12.19). Catalysed by 3-phenylpropionate/trans-cinnamate dioxygenase ferredoxin reductase component: WAB17_05535.
Phenylpropanoate => cis-3-(Carboxy-ethyl)-3,5-cyclo-hexadiene-1,2-diol. Phenylpropanoate + Oxygen + NADH + H+ <=> cis-3-(Carboxy-ethyl)-3,5-cyclo-hexadiene-1,2-diol + NAD+ (R06782, EC 1.14.12.19). Catalysed by 3-phenylpropionate/trans-cinnamate dioxygenase ferredoxin reductase component: WAB17_05535.
Phenylpyruvate <=> L-Phenylalanine. L-Phenylalanine + 2-Oxoglutarate <=> Phenylpyruvate + L-Glutamate (R00694, EC 2.6.1.9). Catalysed by histidinol-phosphate aminotransferase: hisC (WAB17_07855).
L-Phenylalanine => 2-Phenylacetamide. L-Phenylalanine + Oxygen <=> 2-Phenylacetamide + CO2 (R00698, EC 1.11.1.21). Catalysed by catalase-peroxidase: katG (WAB17_03420).
L-Phenylalanine => L-Tyrosine. Tetrahydrobiopterin + L-Phenylalanine + Oxygen <=> Dihydrobiopterin + L-Tyrosine + H2O (R01795, EC 1.14.16.1). Catalysed by phenylalanine-4-hydroxylase: phhA (WAB17_07080).

Name of this pathway: Phenylalanine metabolism - Parerythrobacter aurantius
KEGG pathway paui00360
Class: Metabolism > Amino acid metabolism
